# Notch signaling pathway - Branchiostoma belcheri (Belcher's lancelet)
KEGG pathway bbel04330
Organism: Branchiostoma belcheri (Belcher's lancelet) (Eukaryotes > Animals > other Chordates > Cephalochordates)
Projected from a reference pathway through KEGG orthologs, so not all of it need apply to this organism.
Class: Environmental Information Processing > Signal transduction

The Notch signaling pathway is an evolutionarily conserved, intercellular signaling mechanism essential for proper embryonic development in all metazoan organisms in the Animal kingdom. The Notch proteins (Notch1-Notch4 in vertebrates) are single-pass receptors that are activated by the Delta (or Delta-like) and Jagged/Serrate families of membrane-bound ligands. They are transported to the plasma membrane as cleaved, but otherwise intact polypeptides. Interaction with ligand leads to two additional proteolytic cleavages that liberate the Notch intracellular domain (NICD) from the plasma membrane. The NICD translocates to the nucleus, where it forms a complex with the DNA binding protein CSL, displacing a histone deacetylase (HDAc)-co-repressor (CoR) complex from CSL. Components of an activation complex, such as MAML1 and histone acetyltransferases (HATs), are recruited to the NICD-CSL complex, leading to the transcriptional activation of Notch target genes.

[Interactions and regulation (reference wiring, genes placed by orthology)]
* 109484277 [FNG] activates and inhibits 109476855 [NOTCH1]/109471363 [NOTCH3].
* 109476855 [NOTCH1]/109471363 [NOTCH3] activates 109466997 [DTX] group (109466997 [DTX], 109467274 [DTX], 109477541 [DTX], 109482199 [DTX], 109482762 [DTX], 109486858 [DTX]).
* 109476855 [NOTCH1]/109471363 [NOTCH3] is linked to 109471848 [RBPSUH]/109487797 [RBPSUH] via Notch intracellular domain.
* 109471848 [RBPSUH]/109487797 [RBPSUH] induces expression of 109472666 [HES1] group (109472666 [HES1], 109472670 [HES1], 109472675 [HES1], 109472682 [HES1], 109480144 [HES1], 109480158 [HES1], 109480172 [HES1]), 109483089 [HEY]/109488063 [HEY] and 109482599 [NRARP].
* 109471848 [RBPSUH]/109487797 [RBPSUH] binds 109482788 [SNW1].
* 109469993 [DLL] activates 109476855 [NOTCH1]/109471363 [NOTCH3].
* 109462640 [JAG1] activates and inhibits 109476855 [NOTCH1]/109471363 [NOTCH3].
* 109473119 [ADAM17] activates 109476855 [NOTCH1]/109471363 [NOTCH3].
* 109465751 [NUMBL] inhibits 109476855 [NOTCH1]/109471363 [NOTCH3].
* The complex of 109468875 [APH1] + 109474838 [PSEN1] + 109484080 [PSENEN] + 109468135 [NCSTN] activates 109476855 [NOTCH1]/109471363 [NOTCH3].
* The complex of 109470755 [EP300]/109477248 [EP300]/109485461 [PCAF] + 109467853 [MAML] activates 109471848 [RBPSUH]/109487797 [RBPSUH].
* 109480017 [DVL] inhibits 109476855 [NOTCH1]/109471363 [NOTCH3].
* 109472519 [SPEN] inhibits 109471848 [RBPSUH]/109487797 [RBPSUH].
* The complex of 109480889 [HDAC1_2] + 109470908 [CTBP] inhibits 109471848 [RBPSUH]/109487797 [RBPSUH].
* 109472666 [HES1] group inhibits 109471848 [RBPSUH]/109487797 [RBPSUH].
* The complex of 109480889 [HDAC1_2] + 109463138 [GRO] inhibits 109471848 [RBPSUH]/109487797 [RBPSUH].
* The complex of 109480889 [HDAC1_2] + 109478806 [CIR] inhibits 109471848 [RBPSUH]/109487797 [RBPSUH].
* 109482599 [NRARP] inhibits 109471848 [RBPSUH]/109487797 [RBPSUH].
* 109480559 [ATXN1] inhibits 109471848 [RBPSUH]/109487797 [RBPSUH].

[Genes]
* 109480017: segment polarity protein dishevelled [K02353]
* 109476855: uncharacterized protein LOC109476855 [K02599]
* 109470908: C-terminal-binding protein 1-like [K04496; EC 1.1.1.428]
* 109463138: groucho [K04497]
* 109470755: LOW QUALITY PROTEIN: CREB-binding protein-like [K04498; EC 2.3.1.48]
* 109477248: uncharacterized protein LOC109477248 [K04498; EC 2.3.1.48]
* 109474838: LOW QUALITY PROTEIN: presenilin-2-like [K04505; EC 3.4.23.-]
* 109484277: fringe [K05948; EC 2.4.1.222]
* 109469993: delta-like protein C isoform X1 [K06051]
* 109462640: fibropellin-1-like [K06052]
* 109471848: recombining binding protein suppressor of hairless-like isoform X1 [K06053]
* 109487797: recombining binding protein suppressor of hairless-like [K06053]
* 109472666: transcription factor HES-1-B-like [K06054]
* 109472670: transcription factor HES-4-B-like [K06054]
* 109472675: transcription factor HES-4-like [K06054]
* 109472682: transcription factor HES-4-like [K06054]
* 109480144: transcription factor HES-1-like [K06054]
* 109480158: transcription factor HES-4-like [K06054]
* 109480172: transcription factor HES-1-like [K06054]
* 109465751: LOW QUALITY PROTEIN: protein numb homolog [K06057]
* 109466997: LOW QUALITY PROTEIN: E3 ubiquitin-protein ligase DTX1-like [K06058; EC 2.3.2.27]
* 109467274: E3 ubiquitin-protein ligase DTX3L-like [K06058; EC 2.3.2.27]
* 109477541: uncharacterized protein LOC109477541 [K06058; EC 2.3.2.27]
* 109482199: E3 ubiquitin-protein ligase TRIM33-like [K06058; EC 2.3.2.27]
* 109482762: uncharacterized protein LOC109482762 [K06058; EC 2.3.2.27]
* 109486858: uncharacterized protein LOC109486858 [K06058; EC 2.3.2.27]
* 109473119: disintegrin and metalloproteinase domain-containing protein 17-like [K06059; EC 3.4.24.86]
* 109467853: mastermind [K06061]
* 109485461: histone acetyltransferase KAT2B-like [K06062; EC 2.3.1.48]
* 109482788: SNW domain-containing protein 1 [K06063]
* 109478806: CBF1 interacting corepressor [K06066]
* 109480889: histone deacetylase 1-like isoform X1 [K06067; EC 3.5.1.98]
* 109484080: presenilin enhancer 2 [K06170]
* 109468135: nicastrin [K06171]
* 109468875: gamma-secretase subunit APH-1 [K06172]
* 109483089: hairy/enhancer-of-split related with YRPW motif protein 1-like [K09091]
* 109488063: hairy/enhancer-of-split related with YRPW motif protein 1-like [K09091]
* 109471363: Notch 3 [K20995]
* 109480559: ataxin-1 [K23616]
* 109472519: msx2-interacting protein-like [K25100]
* 109482599: Notch-regulated ankyrin repeat-containing protein [K26480]
